Organism: Homo sapiens
Evidence: text mining, prediction, high-throughput screens or automatic expansion of pathway diagrams; not curated as such by hand

Text-mined or predicted regulation:
- FEZF2 (Fez family zinc finger protein 2) induces transcription of [this gene product] [ExTRI; PMID 22592270]
- YBX1 (Y-box-binding protein 1) induces transcription of [this gene product] [ExTRI; PMID 22592270]
- Transcription factors without a cited paper, each regulates transcription of [this gene product]: CEBPA, CTCF, E2F1, EGR1, ESR1, ETS1, FOS, FOXA1, GATA2, GATA3, HNF4A, PRDM14, RUNX1, SPI1, TAL1, TFAP2C, VDR [PAZAR, DoRothEA confidence D]; HOXA9, PPARG [ReMap, DoRothEA confidence D]

Target: SPON1
Identifier: Q9HCB6
Protein name: Spondin-1